L-methionine biosynthesis via de novo pathway in Halosaccharopolyspora lacisalsi

Class: Amino-acid biosynthesis. Proteins placed by automatic annotation (unreviewed entries).

Sub-pathway: L-homoserine from L-aspartate
Step 1 of 3: aspartate kinase (EC 2.7.2.4). Genes: FHX42_004809 (A0A839E2B9)
  L-aspartate + ATP = 4-phospho-L-aspartate + ADP [RHEA:23776]
Step 2 of 3: aspartate-semialdehyde dehydrogenase (EC 1.2.1.11). Genes: asd (FHX42_004808, A0A839DZP4)
  L-aspartate 4-semialdehyde + phosphate + NADP(+) = 4-phospho-L-aspartate + NADPH + H(+) [RHEA:24284]
Step 3 of 3: homoserine dehydrogenase (EC 1.1.1.3). Genes: FHX42_002526 (A0A839E0H6)
  L-homoserine + NAD(+) = L-aspartate 4-semialdehyde + NADH + H(+) [RHEA:15757]
  L-homoserine + NADP(+) = L-aspartate 4-semialdehyde + NADPH + H(+) [RHEA:15761]

Sub-pathway: L-methionine from L-homocysteine (MetE route)
Step 1 of 1: 5-methyltetrahydropteroyltriglutamate--homocysteine S-methyltransferase (EC 2.1.1.14). Genes: metE (FHX42_002499, A0A839E2J1)
  5-methyltetrahydropteroyltri-L-glutamate + L-homocysteine = tetrahydropteroyltri-L-glutamate + L-methionine [RHEA:21196]

Sub-pathway: L-methionine from L-homocysteine (MetH route)
Step 1 of 1: methionine synthase (EC 2.1.1.13). Genes: FHX42_001744 (A0A839DY54)
  (6S)-5-methyl-5,6,7,8-tetrahydrofolate + L-homocysteine = (6S)-5,6,7,8-tetrahydrofolate + L-methionine [RHEA:11172]
